L-valine biosynthesis in Acidothermus cellulolyticus 11B

Class: Amino-acid biosynthesis. Proteins placed by automatic annotation (unreviewed entries).

Sub-pathway: L-valine from pyruvate
Step 1 of 4: acetolactate synthase (EC 2.2.1.6). Genes: Acel_0706 (A0LSR9), Acel_0707 (A0LSS0)
  2 pyruvate + H(+) = (2S)-2-acetolactate + CO2 [RHEA:25249]
Step 2 of 4: ketol-acid reductoisomerase (NADP(+)) (EC 1.1.1.86); ketol-acid reductoisomerase [NAD(P)(+)] (EC 1.1.1.383). Genes: ilvC (Acel_0708, A0LSS1)
  (2R)-2,3-dihydroxy-3-methylbutanoate + NADP(+) = (2S)-2-acetolactate + NADPH + H(+) [RHEA:22068]
  (2R,3R)-2,3-dihydroxy-3-methylpentanoate + NADP(+) = (S)-2-ethyl-2-hydroxy-3-oxobutanoate + NADPH + H(+) [RHEA:13493]
Step 4 of 4: branched-chain-amino-acid transaminase (EC 2.6.1.42). Genes: Acel_0711 (A0LSS4)
  L-leucine + 2-oxoglutarate = 4-methyl-2-oxopentanoate + L-glutamate [RHEA:18321]
  L-valine + 2-oxoglutarate = 3-methyl-2-oxobutanoate + L-glutamate [RHEA:24813]
  L-isoleucine + 2-oxoglutarate = (S)-3-methyl-2-oxopentanoate + L-glutamate [RHEA:24801]
